# Protein homeostasis > ubiquitin-proteasome system > 26S proteasome > 20S core particle > beta-type components

Organism: Ananas comosus
Source: MapMan bin assignment (PLAZA 5.0)

Protein homeostasis > ubiquitin-proteasome system > 26S proteasome > 20S core particle > beta-type components > component beta type-1 (1):
- LOC109725203 (proteasome subunit beta type-6)

Protein homeostasis > ubiquitin-proteasome system > 26S proteasome > 20S core particle > beta-type components > component beta type-2 (2):
Aco021328, LOC109719836

Protein homeostasis > ubiquitin-proteasome system > 26S proteasome > 20S core particle > beta-type components > component beta type-3 (2):
- Aco008191
- Aco029826

Protein homeostasis > ubiquitin-proteasome system > 26S proteasome > 20S core particle > beta-type components > component beta type-4 (2):
LOC109709669, LOC109715344

Protein homeostasis > ubiquitin-proteasome system > 26S proteasome > 20S core particle > beta-type components > component beta type-5 (2):
- LOC109715835 (proteasome subunit beta type-5-like)
- LOC109716865 (proteasome subunit beta type-5-like)

Protein homeostasis > ubiquitin-proteasome system > 26S proteasome > 20S core particle > beta-type components > component beta type-6 (1):
LOC109710905

Protein homeostasis > ubiquitin-proteasome system > 26S proteasome > 20S core particle > beta-type components > component beta type-7 (1):
- Aco004703

Identifier: 19.2.5.1.2
Parent bin: Protein homeostasis > ubiquitin-proteasome system > 26S proteasome > 20S core particle
Child terms with annotated genes: Protein homeostasis > ubiquitin-proteasome system > 26S proteasome > 20S core particle > beta-type components > component beta type-1 (1); Protein homeostasis > ubiquitin-proteasome system > 26S proteasome > 20S core particle > beta-type components > component beta type-2 (2); Protein homeostasis > ubiquitin-proteasome system > 26S proteasome > 20S core particle > beta-type components > component beta type-3 (2); Protein homeostasis > ubiquitin-proteasome system > 26S proteasome > 20S core particle > beta-type components > component beta type-4 (2); Protein homeostasis > ubiquitin-proteasome system > 26S proteasome > 20S core particle > beta-type components > component beta type-5 (2); Protein homeostasis > ubiquitin-proteasome system > 26S proteasome > 20S core particle > beta-type components > component beta type-6 (1); Protein homeostasis > ubiquitin-proteasome system > 26S proteasome > 20S core particle > beta-type components > component beta type-7 (1)
